CTP biosynthesis via de novo pathway in Sphingomonas endophytica

Class: Pyrimidine metabolism. Proteins placed by automatic annotation (unreviewed entries).

Sub-pathway: UDP from UMP (UMPK route)
Step 1 of 1: UMP kinase (EC 2.7.4.22). Genes: pyrH (NS334_00680, A0A147IAG6)
  UMP + ATP = UDP + ADP [RHEA:24400]

Sub-pathway: CTP from UDP
Step 2 of 2: CTP synthase (glutamine hydrolyzing) (EC 6.3.4.2). Genes: pyrG (NS334_15805, A0A147HVE6)
  UTP + L-glutamine + ATP + H2O = CTP + L-glutamate + ADP + phosphate + 2 H(+) [RHEA:26426]
  L-glutamine + H2O = L-glutamate + NH4(+) [RHEA:15889]
  UTP + NH4(+) + ATP = CTP + ADP + phosphate + 2 H(+) [RHEA:16597]
